Cysteine and methionine metabolism - Mesoplasma melaleucae
KEGG pathway eml00270
Organism: Mesoplasma melaleucae (Prokaryotes > Bacteria > Mycoplasmatota > Mesoplasma)
Projected from a reference pathway through KEGG orthologs, so not all of it need apply to this organism.
Only part of this genome's gene assignments is listed here.
Class: Metabolism > Amino acid metabolism

Reactions
  L-Methionine => S-Adenosyl-L-methionine. Orthophosphate + Diphosphate + S-Adenosyl-L-methionine <=> ATP + L-Methionine + H2O (R00177, EC 2.5.1.6). Catalysed by S-adenosylmethionine synthetase: metK (EMELA_v1c02840).
  5'-Methylthioadenosine => 5-Methylthio-D-ribose. 5'-Methylthioadenosine + H2O <=> Adenine + 5-Methylthio-D-ribose (R01401, EC 3.2.2.9). Catalysed by adenosylhomocysteine nucleosidase: mtn (EMELA_v1c05230).
  S-Adenosyl-L-homocysteine => S-Ribosyl-L-homocysteine. S-Adenosyl-L-homocysteine + H2O <=> S-Ribosyl-L-homocysteine + Adenine (R00194, EC 3.2.2.9). Catalysed by adenosylhomocysteine nucleosidase: mtn.
  Mercaptopyruvate => 3-Mercaptolactate. 3-Mercaptolactate + NAD+ <=> Mercaptopyruvate + NADH + H+ (R03104, EC 1.1.1.27). Catalysed by L-lactate dehydrogenase: ldh (EMELA_v1c08170).
